A KEGG organism pathway
Organism: Hydrogenobacter thermophilus (Prokaryotes > Bacteria > Aquificota > Hydrogenobacter)
Projected from a reference pathway through KEGG orthologs, so not all of it need apply to this organism.

Reaction sequence 1 (genes listed for only part of it)
1) D-Glyceraldehyde 3-phosphate + Pyruvate <=> 1-Deoxy-D-xylulose 5-phosphate. Pyruvate + D-Glyceraldehyde 3-phosphate <=> 1-Deoxy-D-xylulose 5-phosphate + CO2 (R05636, EC 2.2.1.7). Catalysed by 1-deoxy-D-xylulose-5-phosphate synthase: dxs (HTH_1356).
2) 1-Deoxy-D-xylulose 5-phosphate => 2-C-Methyl-D-erythritol 4-phosphate. 2-C-Methyl-D-erythritol 4-phosphate + NADP+ <=> 1-Deoxy-D-xylulose 5-phosphate + NADPH + H+ (R05688, EC 1.1.1.267). Catalysed by 1-deoxy-D-xylulose-5-phosphate reductoisomerase: dxr (HTH_1611).
3) 2-C-Methyl-D-erythritol 4-phosphate => 4-(Cytidine 5'-diphospho)-2-C-methyl-D-erythritol. 2-C-Methyl-D-erythritol 4-phosphate + CTP <=> 4-(Cytidine 5'-diphospho)-2-C-methyl-D-erythritol + Diphosphate (R05633, EC 2.7.7.60). Catalysed by 2-C-methyl-D-erythritol 4-phosphate cytidylyltransferase: ispD (HTH_0205).
4) 4-(Cytidine 5'-diphospho)-2-C-methyl-D-erythritol => 2-Phospho-4-(cytidine 5'-diphospho)-2-C-methyl-D-erythritol. 4-(Cytidine 5'-diphospho)-2-C-methyl-D-erythritol + ATP <=> 2-Phospho-4-(cytidine 5'-diphospho)-2-C-methyl-D-erythritol + ADP (R05634, EC 2.7.1.148). Catalysed by 4-diphosphocytidyl-2-C-methyl-D-erythritol kinase: ispE (HTH_0113).
5) 2-Phospho-4-(cytidine 5'-diphospho)-2-C-methyl-D-erythritol => 2-C-Methyl-D-erythritol 2,4-cyclodiphosphate. 2-Phospho-4-(cytidine 5'-diphospho)-2-C-methyl-D-erythritol <=> 2-C-Methyl-D-erythritol 2,4-cyclodiphosphate + CMP (R05637, EC 4.6.1.12). Catalysed by 2-C-methyl-D-erythritol 2,4-cyclodiphosphate synthase: HTH_1752.
6) 2-C-Methyl-D-erythritol 2,4-cyclodiphosphate => 1-Hydroxy-2-methyl-2-butenyl 4-diphosphate. 2-C-Methyl-D-erythritol 2,4-cyclodiphosphate + 2 Reduced ferredoxin <=> 1-Hydroxy-2-methyl-2-butenyl 4-diphosphate + H2O + 2 Oxidized ferredoxin (R08689, EC 1.17.7.1). Catalysed by (E)-4-hydroxy-3-methylbut-2-enyl-diphosphate synthase: gcpE (HTH_0068). Alternatively: 1-Hydroxy-2-methyl-2-butenyl 4-diphosphate + H2O + Oxidized flavodoxin <=> 2-C-Methyl-D-erythritol 2,4-cyclodiphosphate + Reduced flavodoxin (R10859, EC 1.17.7.3). Catalysed by (E)-4-hydroxy-3-methylbut-2-enyl-diphosphate synthase: gcpE.
7) 1-Hydroxy-2-methyl-2-butenyl 4-diphosphate => Isopentenyl diphosphate. 1-Hydroxy-2-methyl-2-butenyl 4-diphosphate + 2 Reduced ferredoxin + 2 H+ <=> Isopentenyl diphosphate + 2 Oxidized ferredoxin + H2O (R05884, EC 1.17.7.4). Catalysed by 4-hydroxy-3-methylbut-2-en-1-yl diphosphate reductase: lytB (HTH_1237).
8) Isopentenyl diphosphate <=> Dimethylallyl diphosphate. Reaction R01123. No gene is listed for this step.

Reaction sequence 2
1) Dimethylallyl diphosphate + Isopentenyl diphosphate => Geranyl diphosphate. Dimethylallyl diphosphate + Isopentenyl diphosphate <=> Diphosphate + Geranyl diphosphate (R01658, EC 2.5.1.1). Catalysed by geranylgeranyl diphosphate synthase, type II: ispA (HTH_1203).
2) Geranyl diphosphate + Isopentenyl diphosphate => trans,trans-Farnesyl diphosphate. Geranyl diphosphate + Isopentenyl diphosphate <=> Diphosphate + trans,trans-Farnesyl diphosphate (R02003, EC 2.5.1.10). Catalysed by geranylgeranyl diphosphate synthase, type II: ispA.
3) trans,trans-Farnesyl diphosphate + Isopentenyl diphosphate => Geranylgeranyl diphosphate. trans,trans-Farnesyl diphosphate + Isopentenyl diphosphate <=> Diphosphate + Geranylgeranyl diphosphate (R02061, EC 2.5.1.29). Catalysed by geranylgeranyl diphosphate synthase, type II: ispA.

Further reactions
  trans-Anhydromevalonate 5-phosphate => Isopentenyl phosphate. trans-Anhydromevalonate 5-phosphate <=> Isopentenyl phosphate + CO2 (R12895, EC 4.1.1.126). Catalysed by flavin prenyltransferase: HTH_0006.
  1-Hydroxy-2-methyl-2-butenyl 4-diphosphate => Dimethylallyl diphosphate. Dimethylallyl diphosphate + 2 Oxidized ferredoxin + H2O <=> 1-Hydroxy-2-methyl-2-butenyl 4-diphosphate + 2 Reduced ferredoxin + 2 H+ (R08210, EC 1.17.7.4). Catalysed by 4-hydroxy-3-methylbut-2-en-1-yl diphosphate reductase: lytB.
  trans,trans-Farnesyl diphosphate => di-trans,poly-cis-Undecaprenyl diphosphate. trans,trans-Farnesyl diphosphate + 8 Isopentenyl diphosphate <=> di-trans,poly-cis-Undecaprenyl diphosphate + 8 Diphosphate (R06447, EC 2.5.1.31). Catalysed by undecaprenyl diphosphate synthase: uppS (HTH_1796).
  trans,trans-Farnesyl diphosphate => all-trans-Octaprenyl diphosphate. trans,trans-Farnesyl diphosphate + 5 Isopentenyl diphosphate <=> all-trans-Octaprenyl diphosphate + 5 Diphosphate (R09248, EC 2.5.1.90). Catalysed by octaprenyl-diphosphate synthase: ispB (HTH_1206).

Compounds on the reference map, across all species
Pyruvate; Acetyl-CoA; D-Glyceraldehyde 3-phosphate; Isopentenyl diphosphate; Dimethylallyl diphosphate; Acetoacetyl-CoA; Geranyl diphosphate; Geranylgeranyl diphosphate; (S)-3-Hydroxy-3-methylglutaryl-CoA; (R)-Mevalonate; trans,trans-Farnesyl diphosphate; Dolichyl diphosphate; (R)-5-Phosphomevalonate; (2E,6E)-Farnesol; (R)-5-Diphosphomevalonate; all-trans-Hexaprenyl diphosphate; cis-1,4-Polyisoprene; 2-trans,6-trans-Farnesal; all-trans-Nonaprenyl diphosphate; all-trans-Octaprenyl diphosphate; all-trans-Heptaprenyl diphosphate; Protein C-terminal S-farnesyl-L-cysteine; di-trans,poly-cis-Undecaprenyl diphosphate; Protein C-terminal S-farnesyl-L-cysteine methyl ester; Phytyl diphosphate; ditrans,polycis-Polyprenyl diphosphate; 2-C-Methyl-D-erythritol 4-phosphate; 4-(Cytidine 5'-diphospho)-2-C-methyl-D-erythritol; 2-Phospho-4-(cytidine 5'-diphospho)-2-C-methyl-D-erythritol; 1-Deoxy-D-xylulose 5-phosphate; 2-C-Methyl-D-erythritol 2,4-cyclodiphosphate; 1-Hydroxy-2-methyl-2-butenyl 4-diphosphate; Isoprene; 2-cis,6-trans-Farnesyl diphosphate; all-trans-Decaprenyl diphosphate; trans,octacis-Decaprenyl diphosphate; Farnesylcysteine; 2-cis,6-cis-Farnesyl diphosphate; tritrans,heptacis-Undecaprenyl diphosphate; trans,polycis-Polyprenyl diphosphate; S-Farnesyl protein; trans,trans-Farnesyl phosphate; Isopentenyl phosphate; (R)-Mevalonate 3-phosphate; (R)-Mevalonate 3,5-bisphosphate

The pathway described above: Terpenoid backbone biosynthesis - Hydrogenobacter thermophilus
KEGG pathway hth00900
Class: Metabolism > Metabolism of terpenoids and polyketides

Terpenoids, also known as isoprenoids, are a large class of natural products consisting of isoprene (C5) units. There are two biosynthetic pathways, the mevalonate pathway and the non-mevalonate pathway or the MEP/DOXP pathway, for the terpenoid building blocks: isopentenyl diphosphate (IPP) and dimethylallyl diphosphate (DMAPP). The action of prenyltransferases then generates higher-order building blocks: geranyl diphosphate (GPP), farsenyl diphosphate (FPP), and geranylgeranyl diphosphate (GGPP), which are the precursors of monoterpenoids (C10), sesquiterpenoids (C15), and diterpenoids (C20), respectively. Condensation of these building blocks gives rise to the precursors of sterols (C30) and carotenoids (C40). The MEP/DOXP pathway is absent in higher animals and fungi, but in green plants the MEP/DOXP and mevalonate pathways co-exist in separate cellular compartments. The MEP/DOXP pathway, operating in the plastids, is responsible for the formation of essential oil monoterpenes and linalyl acetate, some sesquiterpenes, diterpenes, and carotenoids and phytol. The mevalonate pathway, operating in the cytosol, gives rise to triterpenes, sterols, and most sesquiterpenes.
